Exopolysaccharide biosynthesis - Croceimicrobium hydrocarbonivorans
KEGG pathway chyd00543
Organism: Croceimicrobium hydrocarbonivorans (Prokaryotes > Bacteria > Bacteroidota > Croceimicrobium)
Projected from a reference pathway through KEGG orthologs, so not all of it need apply to this organism.
Class: Metabolism > Glycan biosynthesis and metabolism

Genes
* H4K34_10475: undecaprenyl/decaprenyl-phosphate alpha-N-acetylglucosaminyl 1-phosphate transferase [K02851; EC 2.7.8.33, 2.7.8.35]
* H4K34_01835: MBOAT family protein [K19294]
* H4K34_04880: MBOAT family protein [K19294]
